EMBL GEMs Mycobacterium fortuitum CT6: Pyruvate metabolism
Organism: Mycobacterium fortuitum CT6
14 reactions and 19 genes.
The model file names no subsystems; reactions are grouped by the subsystem or pathway that their identifiers have in BiGG, VMH, KEGG or MetaCyc, so a group may be only a fragment of its pathway.

- Acetate + ATP ⇌ Acetyl phosphate + ADP in the cytosol. Acetate kinase (EC 2.7.2.15), encoded by WP_054601072.1.
- Acetyl-CoA + Phosphate ⇌ Acetyl phosphate + CoA in the cytosol. Phosphotransacetylase (EC 2.3.1.8), encoded by WP_054601071.1.
- Acetate + ATP + CoA → Acetyl-CoA + AMP + Diphosphate in the cytosol. Acetyl-CoA synthetase (EC 6.2.1.1), encoded by WP_054603571.1 or WP_054604308.1.
- Acetaldehyde + CoA + NAD+ ⇌ Acetyl-CoA + H+ + NADH in the cytosol. Acetaldehyde dehydrogenase (acetylating) (EC 1.2.1.10), encoded by WP_054600764.1 or OF855_RS04520 or WP_054601859.1.
- Acetyl-CoA + 2 H+ + 2 NADH → CoA + Ethanol + 2 NAD+ in the cytosol. Acetaldehyde dehydrogenase, encoded by WP_054600764.1.
- Ethanol + NAD+ ⇌ Acetaldehyde + H+ + NADH in the cytosol. Alcohol dehydrogenase (ethanol) (EC 1.1.1.71), encoded by WP_054600764.1 or WP_054601799.1 or WP_054602195.1 or WP_054604152.1 or WP_054604188.1 or WP_081015622.1.
- Acetaldehyde + H+ + NADH → Ethanol + NAD+ in the cytosol. Alcohol dehydrogenase  reverse rxn  acetaldehyde   ethanol (EC 1.1.1.71), encoded by WP_054600764.1 or WP_054601799.1 or WP_054604152.1 or WP_054604188.1.
- FAD + L-Malate → FADH2 + Oxaloacetate in the cytosol. (S)-Malate:(acceptor) oxidoreductase (EC 1.1.5.4), encoded by WP_003880964.1.
- H+ + Oxaloacetate → CO2 + Pyruvate in the cytosol. Oxaloacetate decarboxylase (EC 4.1.1.3), encoded by OF855_RS09515.
- D-Lactate + NAD+ ⇌ H+ + NADH + Pyruvate in the cytosol. D-lactate dehydrogenase (EC 1.1.1.28), no gene assigned.
- CoA + H+ + Pyruvate + Flavodoxin (oxidized) - obsolete → Acetyl-CoA + CO2 + Flavodoxin (reduced) - obsolete in the cytosol. Pyruvate flavodoxin oxidoreductase (EC 1.2.7.-, 1.2.7.1), encoded by OF855_RS05995 and OF855_RS03415.
- H+ + Pyruvate → Acetaldehyde + CO2 in the cytosol. Pyruvate decarboxylase (EC 4.1.1.1), encoded by WP_054603898.1.
- Reduced glutathione + D-Lactaldehyde + NAD+ ⇌ H+ + (R)-S-Lactoylglutathione + NADH in the cytosol. D-Lactaldehyde NAD+ oxidoreductase (glutathione-formylating), encoded by WP_003883739.1 or WP_054602195.1.
- L-Lactate + 2 Ferricytochrome c → Pyruvate + 2 Ferrocytochrome c C42H53FeN8O6S2 in the cytosol. L LACD, encoded by mftD.